Oxalate degradation in Methylobacterium gnaphalii

Class: Metabolic intermediate degradation. Proteins placed by automatic annotation (unreviewed entries).

Sub-pathway: CO(2) and formate from oxalate
Step 1 of 2: formyl-CoA transferase (EC 2.8.3.16). Genes: frc (MGN01_00100, A0A512JE04)
  formyl-CoA + oxalate = oxalyl-CoA + formate [RHEA:16545]
